# One carbon pool by folate - Zootermopsis nevadensis (dampwood termite)
KEGG pathway zne00670
Organism: Zootermopsis nevadensis (dampwood termite) (Eukaryotes > Animals > Insects > other Insecta)
Derived from the reference map by orthology, which does not show that the pathway is active here.
Class: Metabolism > Metabolism of cofactors and vitamins

C1-unit interconversion, eukaryotes (module M00141, complete in this genome):
Step 1: Tetrahydrofolate <=> 5,10-Methylenetetrahydrofolate. 5,10-Methylenetetrahydrofolate + Glycine + H2O <=> Tetrahydrofolate + L-Serine (R00945, EC 2.1.2.1). Catalysed by glycine hydroxymethyltransferase: 110836563, Shmt (110827287).
Step 2: 5,10-Methylenetetrahydrofolate <=> 5,10-Methenyltetrahydrofolate. 5,10-Methylenetetrahydrofolate + NADP+ <=> 5,10-Methenyltetrahydrofolate + NADPH (R01220, EC 1.5.1.5). Catalysed by methylenetetrahydrofolate dehydrogenase (NADP+) / methenyltetrahydrofolate cyclohydrolase / formyltetrahydrofolate synthetase: pug (110829788). Alternatively: 5,10-Methylenetetrahydrofolate + NAD+ <=> 5,10-Methenyltetrahydrofolate + NADH (R01218, EC 1.5.1.15). Catalysed by methylenetetrahydrofolate dehydrogenase(NAD+) / 5,10-methenyltetrahydrofolate cyclohydrolase: Nmdmc (110828188).
Step 3: 5,10-Methenyltetrahydrofolate <=> 10-Formyltetrahydrofolate. 5,10-Methenyltetrahydrofolate + H2O <=> 10-Formyltetrahydrofolate + H+ (R01655, EC 3.5.4.9). Catalysed by methylenetetrahydrofolate dehydrogenase (NADP+) / methenyltetrahydrofolate cyclohydrolase / formyltetrahydrofolate synthetase: pug; methylenetetrahydrofolate dehydrogenase(NAD+) / 5,10-methenyltetrahydrofolate cyclohydrolase: Nmdmc.
Step 4: 10-Formyltetrahydrofolate <=> Tetrahydrofolate. Tetrahydrofolate + Formate + ATP <=> ADP + Orthophosphate + 10-Formyltetrahydrofolate (R00943, EC 6.3.4.3). Catalysed by methylenetetrahydrofolate dehydrogenase (NADP+) / methenyltetrahydrofolate cyclohydrolase / formyltetrahydrofolate synthetase: pug.

Further reactions:
  Tetrahydrofolate <=> 5,10-Methylenetetrahydrofolate. [Protein]-S8-aminomethyldihydrolipoyllysine + Tetrahydrofolate <=> Dihydrolipoylprotein + 5,10-Methylenetetrahydrofolate + Ammonia (R04125, EC 2.1.2.10). Catalysed by glycine cleavage system T protein (aminomethyltransferase): 110829520.
  5,10-Methylenetetrahydrofolate => 5-Methyltetrahydrofolate. 5-Methyltetrahydrofolate + NADP+ <=> 5,10-Methylenetetrahydrofolate + NADPH + H+ (R01224, EC 1.5.1.53). Catalysed by methylenetetrahydrofolate reductase (NADPH): 110838326.
  5,10-Methylenetetrahydrofolate <=> Dihydrofolate. dUMP + 5,10-Methylenetetrahydrofolate <=> Dihydrofolate + dTMP (R02101, EC 2.1.1.45). Catalysed by thymidylate synthase: Ts (110826840).
  Dihydrofolate <=> Tetrahydrofolate. Tetrahydrofolate + NAD+ <=> Dihydrofolate + NADH + H+ (R00936, EC 1.5.1.3). Catalysed by dihydrofolate reductase: Dhfr (110837041), 110828381.
  Dihydrofolate <=> Tetrahydrofolate. Tetrahydrofolate + NADP+ <=> Dihydrofolate + NADPH + H+ (R00939, EC 1.5.1.3). Catalysed by dihydrofolate reductase: Dhfr, 110828381.
  5,10-Methenyltetrahydrofolate => Folinic acid. Folinic acid <=> 5,10-Methenyltetrahydrofolate + H2O (R02300, EC 2.1.2.10). Catalysed by glycine cleavage system T protein (aminomethyltransferase): 110829520.
  Folinic acid => 5,10-Methenyltetrahydrofolate. ATP + Folinic acid + H+ <=> ADP + Orthophosphate + 5,10-Methenyltetrahydrofolate (R02301, EC 6.3.3.2). Catalysed by 5-formyltetrahydrofolate cyclo-ligase: 110829741, 110839353.
  5,10-Methenyltetrahydrofolate <=> 5-Formiminotetrahydrofolate. 5-Formiminotetrahydrofolate + H+ <=> 5,10-Methenyltetrahydrofolate + Ammonia (R02302, EC 4.3.1.4). Catalysed by glutamate formiminotransferase / formiminotetrahydrofolate cyclodeaminase: 110837014.
  5-Formiminotetrahydrofolate <=> Tetrahydrofolate. 5-Formiminotetrahydrofolate + L-Glutamate <=> Tetrahydrofolate + N-Formimino-L-glutamate (R02287, EC 2.1.2.5). Catalysed by glutamate formiminotransferase / formiminotetrahydrofolate cyclodeaminase: 110837014.
  5,10-Methenyltetrahydrofolate => Tetrahydrofolate. 5'-Phosphoribosylglycinamide + 5,10-Methenyltetrahydrofolate + H2O <=> 5'-Phosphoribosyl-N-formylglycinamide + Tetrahydrofolate (R04326, EC 2.1.2.2). Catalysed by phosphoribosylamine--glycine ligase / phosphoribosylglycinamide formyltransferase / phosphoribosylformylglycinamidine cyclo-ligase: Gart (110836263).
  Folinic acid => Tetrahydrofolate. Folinic acid + L-Glutamate <=> Tetrahydrofolate + N-Formyl-L-glutamate (R03189, EC 2.1.2.5). Catalysed by glutamate formiminotransferase / formiminotetrahydrofolate cyclodeaminase: 110837014.
  10-Formyltetrahydrofolate => Tetrahydrofolate. 10-Formyltetrahydrofolate + NADP+ + H2O <=> Tetrahydrofolate + CO2 + NADPH + H+ (R00941, EC 1.5.1.6). Catalysed by formyltetrahydrofolate dehydrogenase: 110839967.
  10-Formyltetrahydrofolate => Tetrahydrofolate. L-Methionyl-tRNA + 10-Formyltetrahydrofolate <=> Tetrahydrofolate + N-Formylmethionyl-tRNA (R03940, EC 2.1.2.9). Catalysed by methionyl-tRNA formyltransferase: 110831706.
  10-Formyltetrahydrofolate <=> Tetrahydrofolate. 10-Formyltetrahydrofolate + 5'-Phosphoribosylglycinamide <=> Tetrahydrofolate + 5'-Phosphoribosyl-N-formylglycinamide (R04325, EC 2.1.2.2). Catalysed by phosphoribosylamine--glycine ligase / phosphoribosylglycinamide formyltransferase / phosphoribosylformylglycinamidine cyclo-ligase: Gart.
  10-Formyltetrahydrofolate <=> Tetrahydrofolate. 10-Formyltetrahydrofolate + 1-(5'-Phosphoribosyl)-5-amino-4-imidazolecarboxamide <=> Tetrahydrofolate + 1-(5'-Phosphoribosyl)-5-formamido-4-imidazolecarboxamide (R04560, EC 2.1.2.3). Catalysed by phosphoribosylaminoimidazolecarboxamide formyltransferase / IMP cyclohydrolase: 110829627.
  Folate => Tetrahydrofolate. Tetrahydrofolate + 2 NAD+ <=> Folate + 2 NADH + 2 H+ (R00937, EC 1.5.1.3). Catalysed by dihydrofolate reductase: Dhfr, 110828381.
  Folate => Tetrahydrofolate. Tetrahydrofolate + 2 NADP+ <=> Folate + 2 NADPH + 2 H+ (R00940, EC 1.5.1.3). Catalysed by dihydrofolate reductase: Dhfr, 110828381.
  Folate <=> Dihydrofolate. Dihydrofolate + NAD+ <=> Folate + NADH + H+ (R02235, EC 1.5.1.3). Catalysed by dihydrofolate reductase: Dhfr, 110828381.
  Folate <=> Dihydrofolate. Dihydrofolate + NADP+ <=> Folate + NADPH + H+ (R02236, EC 1.5.1.3). Catalysed by dihydrofolate reductase: Dhfr, 110828381.

Modules complete in this genome:
  Methionine degradation (M00035)
  C1-unit interconversion, eukaryotes (M00141)
  Cysteine biosynthesis, homocysteine + serine => cysteine (M00338)
  Glycine cleavage system (M00621)
